Photosynthesis > photophosphorylation > chlororespiration > NADH dehydrogenase-like (NDH) complex > assembly and maintenance > Cpn60 chaperonin heterodimer > subunit alpha
Asparagus officinalis, MapMan bin assignment (PLAZA 5.0)

Identifier: 1.1.8.1.6.2.1
Parent bin: Photosynthesis > photophosphorylation > chlororespiration > NADH dehydrogenase-like (NDH) complex > assembly and maintenance > Cpn60 chaperonin heterodimer

Genes assigned to this bin (3):
- evm.TU.AsparagusV1_08.2563.V1.1
- evm.TU.AsparagusV1_01.696.V1.1
- evm.TU.AsparagusV1_07.1882.V1.1
